A KEGG organism pathway
Organism: Conexivisphaera calida (Prokaryotes > Archaea > Nitrososphaerota > Conexivisphaera)
Genes are placed on KEGG's reference pathway by orthology. The organism may not use every step.

Reaction sequence 1 (genes listed for only part of it):
1. 5-Phospho-alpha-D-ribose 1-diphosphate <=> 1-(5-Phospho-D-ribosyl)-ATP. 1-(5-Phospho-D-ribosyl)-ATP + Diphosphate <=> ATP + 5-Phospho-alpha-D-ribose 1-diphosphate (R01071, EC 2.4.2.17). Catalysed by ATP phosphoribosyltransferase: NAS2_1213.
2. 1-(5-Phospho-D-ribosyl)-ATP => Phosphoribosyl-AMP. 1-(5-Phospho-D-ribosyl)-ATP + H2O <=> Phosphoribosyl-AMP + Diphosphate (R04035, EC 3.6.1.31). Catalysed by phosphoribosyl-ATP pyrophosphohydrolase: NAS2_1216; phosphoribosyl-AMP cyclohydrolase / phosphoribosyl-ATP pyrophosphohydrolase: NAS2_1218.
3. Phosphoribosyl-AMP => 5-(5-Phospho-D-ribosylaminoformimino)-1-(5-phosphoribosyl)-imidazole-4-carboxamide. Phosphoribosyl-AMP + H2O <=> 5-(5-Phospho-D-ribosylaminoformimino)-1-(5-phosphoribosyl)-imidazole-4-carboxamide (R04037, EC 3.5.4.19). Catalysed by phosphoribosyl-AMP cyclohydrolase / phosphoribosyl-ATP pyrophosphohydrolase: NAS2_1218.
4. 5-(5-Phospho-D-ribosylaminoformimino)-1-(5-phosphoribosyl)-imidazole-4-carboxamide <=> N-(5'-Phospho-D-1'-ribulosylformimino)-5-amino-1-(5''-phospho-D-ribosyl)-4-imidazolecarboxamide (R04640, EC 5.3.1.16). Catalysed by phosphoribosylformimino-5-aminoimidazole carboxamide ribotide isomerase: NAS2_1214.
5. N-(5'-Phospho-D-1'-ribulosylformimino)-5-amino-1-(5''-phospho-D-ribosyl)-4-imidazolecarboxamide => D-erythro-1-(Imidazol-4-yl)glycerol 3-phosphate. N-(5'-Phospho-D-1'-ribulosylformimino)-5-amino-1-(5''-phospho-D-ribosyl)-4-imidazolecarboxamide + L-Glutamine <=> D-erythro-1-(Imidazol-4-yl)glycerol 3-phosphate + 1-(5'-Phosphoribosyl)-5-amino-4-imidazolecarboxamide + L-Glutamate (R04558, EC 4.3.2.10). Catalysed by imidazole glycerol-phosphate synthase subunit HisF: NAS2_1215; imidazole glycerol-phosphate synthase subunit HisH: NAS2_1217.
6. D-erythro-1-(Imidazol-4-yl)glycerol 3-phosphate => 3-(Imidazol-4-yl)-2-oxopropyl phosphate. D-erythro-1-(Imidazol-4-yl)glycerol 3-phosphate <=> 3-(Imidazol-4-yl)-2-oxopropyl phosphate + H2O (R03457, EC 4.2.1.19). Catalysed by imidazoleglycerol-phosphate dehydratase: NAS2_0569.
7. 3-(Imidazol-4-yl)-2-oxopropyl phosphate <=> L-Histidinol phosphate. Reaction R03243. No gene is listed for this step.
8. L-Histidinol phosphate => L-Histidinol. Reaction R03013. No gene is listed for this step.
9. L-Histidinol => L-Histidinal. L-Histidinol + NAD+ <=> L-Histidinal + NADH + H+ (R03012, EC 1.1.1.23). Catalysed by histidinol dehydrogenase: NAS2_1123.
10. L-Histidinal => L-Histidine. L-Histidinal + H2O + NAD+ <=> L-Histidine + NADH + H+ (R01163, EC 1.1.1.23). Catalysed by histidinol dehydrogenase: NAS2_1123.

Name of this pathway: Histidine metabolism - Conexivisphaera calida
KEGG pathway ccai00340
Class: Metabolism > Amino acid metabolism
